Organism: Amycolatopsis rifamycinica. Proteins placed by automatic annotation (unreviewed entries).

Sub-pathway: pyridoxal 5'-phosphate from pyridoxine 5'-phosphate
Step 1 of 1: pyridoxal 5'-phosphate synthase (EC 1.4.3.5). Genes: pdxH (DV20_03830, A0A066UHJ5)
  pyridoxine 5'-phosphate + O2 = pyridoxal 5'-phosphate + H2O2 [RHEA:15149]
  pyridoxamine 5'-phosphate + O2 + H2O = pyridoxal 5'-phosphate + H2O2 + NH4(+) [RHEA:15817]

Pathway: pyridoxal 5'-phosphate salvage (cofactor metabolism) in Amycolatopsis rifamycinica.
